Pentose phosphate pathway in Faecalibaculum rodentium Alo17
Subsystem of EMBL GEMs Faecalibaculum rodentium Alo17, a genome-scale metabolic model of Faecalibaculum rodentium Alo17. It holds 9 reactions and 13 genes.
The model file names no subsystems; reactions are grouped by the subsystem or pathway that their identifiers have in BiGG, VMH, KEGG or MetaCyc, so a group may be only a fragment of its pathway.

reaction | equation | compartment | EC | gene rule | PMID
EDA: 2-dehydro-3-deoxy-phosphogluconate aldolase | 2-Dehydro-3-deoxy-D-gluconate 6-phosphate → Glyceraldehyde 3-phosphate + Pyruvate | cytosol | 4.1.2.55 | eda [WP_067554763_1] or WP_067560286.1 | -
TALA: Transaldolase | Glyceraldehyde 3-phosphate + Sedoheptulose 7-phosphate ⇌ D-Erythrose 4-phosphate + D-Fructose 6-phosphate | cytosol | 2.2.1.2 | aalo17_RS10265 [WP_067559092_1] | -
FBA3: Sedoheptulose 1,7-bisphosphate D-glyceraldehyde-3-phosphate-lyase | Sedoheptulose 1,7-bisphosphate ⇌ Dihydroxyacetone phosphate + D-Erythrose 4-phosphate | cytosol | 4.1.2.13 | aalo17_RS01210 [WP_067554492_1] | -
TKT2: Transketolase | D-Erythrose 4-phosphate + D-Xylulose 5-phosphate ⇌ D-Fructose 6-phosphate + Glyceraldehyde 3-phosphate | cytosol | 2.2.1.1 | (aalo17_RS01540 [WP_067554672_1] and aalo17_RS01545 [WP_067554675_1]) or (aalo17_RS01545 [WP_067554675_1] and aalo17_RS07215 [WP_082743307_1]) | -
TKT1: Transketolase | Alpha-D-Ribose 5-phosphate + D-Xylulose 5-phosphate ⇌ Glyceraldehyde 3-phosphate + Sedoheptulose 7-phosphate | cytosol | 2.2.1.1 | (aalo17_RS01540 [WP_067554672_1] and aalo17_RS01545 [WP_067554675_1]) or (aalo17_RS01545 [WP_067554675_1] and aalo17_RS07215 [WP_082743307_1]) | -
PFK_3: Phosphofructokinase (s7p) | ATP + Sedoheptulose 7-phosphate → ADP + H+ + Sedoheptulose 1,7-bisphosphate | cytosol | 2.7.1.11 | aalo17_RS01435 [WP_067554614_1] or pfkA [WP_067555596_1] | -
G6PI: Glucose 6 phosphate isomerase | D-Glucose 6-phosphate ⇌ Beta D glucose 6 phosphate | cytosol | 5.3.1.9 | aalo17_RS06105 [WP_067560151_1] | -
RPI: Ribose-5-phosphate isomerase | Alpha-D-Ribose 5-phosphate ⇌ D-Ribulose 5-phosphate | cytosol | 5.3.1.6 | rpiB [WP_067555945_1] or rpiA [WP_075884704_1] | -
RPE: Ribulose 5-phosphate 3-epimerase | D-Ribulose 5-phosphate ⇌ D-Xylulose 5-phosphate | cytosol | 5.1.3.1 | rpe [WP_067556852_1] | -

Genes: eda, WP_067560286.1, aalo17_RS01210, aalo17_RS06105, aalo17_RS01435, pfkA, rpe, rpiB, rpiA, aalo17_RS10265, aalo17_RS01540, aalo17_RS01545, aalo17_RS07215